L-homocysteine biosynthesis in Onishia taeanensis

Class: Amino-acid biosynthesis. Proteins placed by automatic annotation (unreviewed entries).

Sub-pathway: L-homocysteine from S-adenosyl-L-homocysteine
Step 1 of 1: adenosylhomocysteinase (EC 3.13.2.1). Genes: ahcY (SAMN05216571_11425, A0A1G7UDF7)
  S-adenosyl-L-homocysteine + H2O = L-homocysteine + adenosine [RHEA:21708]
